Organism: Azotobacter chroococcum NCIMB 8003. Proteins placed by automatic annotation (unreviewed entries).

Sub-pathway: L-cysteine from L-serine
Step 1 of 2: serine O-acetyltransferase (EC 2.3.1.30). Genes: cysE2 (Achr_10030, A0A0C4WK46)
  L-serine + acetyl-CoA = O-acetyl-L-serine + CoA [RHEA:24560]
Step 2 of 2: cysteine synthase (EC 2.5.1.47). Genes: cysM (Achr_12580, A0A0C4WMZ3), cysK (Achr_16500, A0A0C4WS56)
  O-acetyl-L-serine + hydrogen sulfide = L-cysteine + acetate [RHEA:14829]

Pathway: L-cysteine biosynthesis (amino-acid biosynthesis) in Azotobacter chroococcum NCIMB 8003.
